Multi-process regulation > Programmed Cell Death (PCD) system > vacuole-mediated cell death > metacaspase-like regulator (MCP2)
Anthoceros agrestis, MapMan bin assignment (PLAZA 5.0)

Identifier: 27.2.4.3
Parent bin: Multi-process regulation > Programmed Cell Death (PCD) system > vacuole-mediated cell death

Genes assigned to this bin (2):
- AagrBONN_evm.TU.Sc2ySwM_228.1471
- AagrBONN_evm.TU.Sc2ySwM_228.5707
